A KEGG organism pathway
Organism: Pseudopedobacter saltans (Prokaryotes > Bacteria > Bacteroidota > Pseudopedobacter)
Derived from the reference map by orthology, which does not show that the pathway is active here.

## Genes
* Pedsa_3317: transcription-repair coupling factor [K03723; EC 5.6.2.4]
* Pedsa_3461: excinuclease ABC, A subunit [K03701]
* Pedsa_0232: excinuclease ABC, A subunit [K03701]
* Pedsa_3208: excinuclease ABC, B subunit [K03702]
* Pedsa_2518: excinuclease ABC, C subunit [K03703]
* Pedsa_1239: UvrD/REP helicase [K03657; EC 5.6.2.4]
* Pedsa_1570: UvrD/REP helicase [K03657; EC 5.6.2.4]
* Pedsa_2830: DNA polymerase I [K02335; EC 2.7.7.7]
* Pedsa_0152: DNA ligase, NAD-dependent [K01972; EC 6.5.1.2]

Name of this pathway: Nucleotide excision repair - Pseudopedobacter saltans
KEGG pathway psn03420
Class: Genetic Information Processing > Replication and repair
